5-methoxycarbonylmethyl-2-thiouridine-tRNA biosynthesis in Cinnamomum camphora

Class: tRNA modification. Proteins placed by automatic annotation (unreviewed entries).

Other members. Genes: A0A097PMS7
